Receptor: AT5G61350
Organism: Arabidopsis thaliana

Ligands in cell-cell communication lists:
1. ANX1 (Receptor-like protein kinase ANXUR1): listed by PlantPhoneDB; from orthologs
2. ANX2 (Receptor-like protein kinase ANXUR2): listed by PlantPhoneDB; from orthologs
3. AT1G23410: listed by PlantPhoneDB; from orthologs
4. AT1G24140: listed by PlantPhoneDB; from orthologs
5. AT1G59970: listed by PlantPhoneDB; from orthologs
6. AT2G21480: listed by PlantPhoneDB; from orthologs
7. AT2G23200: listed by PlantPhoneDB; from orthologs
8. AT2G36170: listed by PlantPhoneDB; from orthologs
9. AT2G39360: listed by PlantPhoneDB; from orthologs
10. AT4G39110: listed by PlantPhoneDB; from orthologs
11. AT5G24010: listed by PlantPhoneDB; from orthologs
12. AT5G38990: listed by PlantPhoneDB; from orthologs
13. AT5G39000: listed by PlantPhoneDB; from orthologs
14. AT5G39020: listed by PlantPhoneDB; from orthologs
15. AT5G39030: listed by PlantPhoneDB; from orthologs
16. ATMPK13: listed by PlantPhoneDB; from orthologs
17. FER (Receptor-like protein kinase FERONIA): listed by PlantPhoneDB; from orthologs
18. HERK1 (Receptor-like protein kinase HERK 1): listed by PlantPhoneDB; from orthologs
19. HERK2: listed by PlantPhoneDB; from orthologs
20. HSP81-2: listed by PlantPhoneDB; from orthologs
21. HSP81-3: listed by PlantPhoneDB; from orthologs
22. HSP90.1: listed by PlantPhoneDB; from orthologs
23. Hsp81.4: listed by PlantPhoneDB; from orthologs
24. MMP: listed by PlantPhoneDB; from orthologs
25. MPK1 (Mitogen-activated protein kinase 1): listed by PlantPhoneDB; from orthologs
26. MPK10 (Mitogen-activated protein kinase 10): listed by PlantPhoneDB; from orthologs
27. MPK11 (Mitogen-activated protein kinase 11): listed by PlantPhoneDB; from orthologs
28. MPK12 (Mitogen-activated protein kinase 12): listed by PlantPhoneDB; from orthologs
29. MPK14 (Mitogen-activated protein kinase 14): listed by PlantPhoneDB; from orthologs
30. MPK2 (Mitogen-activated protein kinase 2): listed by PlantPhoneDB; from orthologs
31. MPK3 (Mitogen-activated protein kinase 3): listed by PlantPhoneDB; from orthologs
32. MPK4 (Mitogen-activated protein kinase 4): listed by PlantPhoneDB; from orthologs
33. MPK5 (Mitogen-activated protein kinase 5): listed by PlantPhoneDB; from orthologs
34. MPK6 (Mitogen-activated protein kinase 6): listed by PlantPhoneDB; from orthologs
35. MPK7 (Mitogen-activated protein kinase 7): listed by PlantPhoneDB; from orthologs
36. THE1 (Receptor-like protein kinase THESEUS 1): listed by PlantPhoneDB; from orthologs
37. UBQ1: listed by PlantPhoneDB; from orthologs
38. UBQ10 (Polyubiquitin 10): listed by PlantPhoneDB; from orthologs
39. UBQ11 (Polyubiquitin 11): listed by PlantPhoneDB; from orthologs
40. UBQ14 (Polyubiquitin 14): listed by PlantPhoneDB; from orthologs
41. UBQ3 (Polyubiquitin 3): listed by PlantPhoneDB; from orthologs
42. UBQ5: listed by PlantPhoneDB; from orthologs
43. UBQ6: listed by PlantPhoneDB; from orthologs
44. UBQ9 (Polyubiquitin 9): listed by PlantPhoneDB; from orthologs